Tetrahydrofolylpolyglutamate biosynthesis in Hevea brasiliensis

Class: Cofactor biosynthesis. Proteins placed by automatic annotation (unreviewed entries).

Member: tetrahydrofolate synthase (EC 6.3.2.17). Genes: GH714_011582 (A0A6A6N2U5)
  (6S)-5,6,7,8-tetrahydrofolyl-(gamma-L-Glu)(n) + L-glutamate + ATP = (6S)-5,6,7,8-tetrahydrofolyl-(gamma-L-Glu)(n+1) + ADP + phosphate + H(+) [RHEA:10580]
